EMBL GEMs Roseibacterium elongatum DSM 19469 DFL 43: Murein Recycling
Organism: Roseibacterium elongatum DSM 19469 DFL 43
15 reactions and 11 genes.
The model file names no subsystems; reactions are grouped by the subsystem or pathway that their identifiers have in BiGG, VMH, KEGG or MetaCyc, so a group may be only a fragment of its pathway.

- H2O + Two disacharide linked murein units, pentapeptide crosslinked tetrapeptide (A2pm->D-ala) (middle of chain) => Two linked disacharide pentapeptide and tetrapeptide murein units (uncrosslinked, middle of chain) in the periplasm. Murein D,D-endopeptidase (murein5px4p) (periplasm), encoded by WP_038650082.1.
- H2O + Three disacharide linked murein units (tetrapeptide crosslinked tetrapeptide (A2pm->D-ala) & tetrapeptide corsslinked tetrapeptide (A2pm->D-ala)) (middle of chain) => Three disacharide linked murein units (tetrapeptide crosslinked tetrapeptide (A2pm->D-ala), one uncrosslinked tetrapaptide) (middle of chain) in the periplasm. Murein D,D-endopeptidase (murein4px4px4p) (periplasm), encoded by WP_038650082.1.
- Three disacharide linked murein units (tetrapeptide crosslinked tetrapeptide (A2pm->D-ala), one uncrosslinked tetrapaptide) (middle of chain) => N-Acetyl-D-glucosamine(anhydrous)N-Acetylmuramyl-tetrapeptide + Two disacharide linked murein units, tetrapeptide corsslinked tetrapeptide (A2pm->D-ala) (middle of chain) in the periplasm. Murein lytic transglycosylase (murein4px4p4p) (periplasm), encoded by WP_025310641.1 or WP_025311207.1 or WP_025311335.1 or WP_025311494.1 or WP_025312062.1.
- N-Acetyl-D-glucosamine(anhydrous)N-Acetylmuramyl-tetrapeptide + H2O => L-alanine-D-glutamate-meso-2,6-diaminoheptanedioate-D-alanine + N-Acetyl-D-glucosamine(anhydrous)N-Acetylmuramic acid in the periplasm. N-Acetyl-D-glucosamine(anhydrous)N-Acetylmuramyl-tetrapeptide amidase (periplasm), encoded by WP_084613772.1.
- H2O + Two disacharide linked murein units, tetrapeptide corsslinked tetrapeptide (A2pm->D-ala) (middle of chain) => Two linked disacharide tetrapeptide murein units (uncrosslinked, middle of chain) in the periplasm. Murein D,D-endopeptidase (murein4px4p) (periplasm), encoded by WP_038650082.1.
- Two linked disacharide tetrapeptide murein units (uncrosslinked, middle of chain) => 2 N-Acetyl-D-glucosamine(anhydrous)N-Acetylmuramyl-tetrapeptide in the periplasm. Murein lytic transglycosylase (murein4p4p) (periplasm), encoded by WP_025310641.1 or WP_025311207.1 or WP_025311335.1 or WP_025311494.1 or WP_025312062.1.
- H2O + Two disacharide linked murein units, tripeptide crosslinked tripeptide (A2pm->A2pm) (middle of chain) => Two linked disacharide tripeptide murein units (uncrosslinked, middle of chain) in the periplasm. Murein L,D-endopeptidase (murein3px3p) (periplasm), encoded by WP_025311028.1 or WP_025312643.1 or WP_038650148.1.
- Two linked disacharide tripeptide murein units (uncrosslinked, middle of chain) => 2 N-Acetyl-D-glucosamine(anhydrous)N-Acetylmuramyl-tripeptide in the periplasm. Murein lytic transglycosylase (murein3p3p) (periplasm), encoded by WP_025310641.1 or WP_025311207.1 or WP_025311335.1 or WP_025311494.1 or WP_025312062.1.
- N-Acetyl-D-glucosamine(anhydrous)N-Acetylmuramyl-tripeptide + H2O => L-alanine-D-glutamate-meso-2,6-diaminoheptanedioate + N-Acetyl-D-glucosamine(anhydrous)N-Acetylmuramic acid in the periplasm. N-Acetyl-D-glucosamine(anhydrous)N-Acetylmuramyl-tripeptide amidase (periplasm), encoded by WP_084613772.1.
- ATP [cytosol] + H2O [cytosol] + L-alanine-D-glutamate-meso-2,6-diaminoheptanedioate [periplasm] => L-alanine-D-glutamate-meso-2,6-diaminoheptanedioate [cytosol] + ADP [cytosol] + H+ [cytosol] + Phosphate [cytosol]. Tripeptide (LalaDgluMdap) transport via ABC system (periplasm), no gene assigned.
- L-alanine-D-glutamate-meso-2,6-diaminoheptanedioate + H2O => Meso-2,6-Diaminoheptanedioate + L-alanine-D-glutamate in the cytosol. L-alanyl-gamma-D-glutamyl-meso-diaminopimelate hydrolase, no gene assigned.
- L-alanine-D-glutamate <=> L-alanine-L-glutamate in the cytosol. L-alanyl-gamma-glutamate epimerase (EC 5.1.1.20), encoded by WP_025311211.1.
- L-alanine-L-glutamate + H2O => L-Alanine + L-Glutamate in the cytosol. L-alanyl-gamma-L-glutamate peptidase (EC 3.4.13.18), no gene assigned.
- H2O + Two disacharide linked murein units, pentapeptide corsslinked tripeptide (A2pm->A2pm) (middle of chain) => Two linked disacharide pentapeptide and tripeptide murein units (uncrosslinked, middle of chain) in the periplasm. Murein L,D-endopeptidase (murein5px3p) (periplasm), encoded by WP_025311028.1 or WP_025312643.1 or WP_038650148.1.
- Two linked disacharide tetrapeptide and tripeptide murein units (uncrosslinked, middle of chain) => N-Acetyl-D-glucosamine(anhydrous)N-Acetylmuramyl-tripeptide + N-Acetyl-D-glucosamine(anhydrous)N-Acetylmuramyl-tetrapeptide in the periplasm. Murein lytic transglycosylase (murein4p3p) (periplasm), encoded by WP_025310641.1 or WP_025311207.1 or WP_025311335.1 or WP_025311494.1 or WP_025312062.1.

Genes: WP_084613772.1, WP_025311211.1, WP_038650082.1, WP_025311028.1, WP_025312643.1, WP_038650148.1, WP_025310641.1, WP_025311207.1, WP_025311335.1, WP_025311494.1, WP_025312062.1